Organism: Dichotomicrobium thermohalophilum. Proteins placed by automatic annotation (unreviewed entries).

Sub-pathway: isocitrate from oxaloacetate
Step 1 of 2: citrate synthase (unknown stereospecificity) (EC 2.3.3.16); citrate (Si)-synthase (EC 2.3.3.1). Genes: BXY53_1545 (A0A397Q7H2)
  oxaloacetate + acetyl-CoA + H2O = citrate + CoA + H(+) [RHEA:16845]
Step 2 of 2: aconitate hydratase (EC 4.2.1.3); 2-methylisocitrate dehydratase (EC 4.2.1.99). Genes: BXY53_1463 (A0A397Q5M7)
  citrate = D-threo-isocitrate [RHEA:10336]
  (2S,3R)-3-hydroxybutane-1,2,3-tricarboxylate = 2-methyl-cis-aconitate + H2O [RHEA:17941]

Sub-pathway: succinate from succinyl-CoA (ligase route)
Step 1 of 1: succinate--CoA ligase (ADP-forming) (EC 6.2.1.5); succinate--CoA ligase (GDP-forming) (EC 6.2.1.4). Genes: sucD (BXY53_0056, A0A397Q0S3), sucD (BXY53_1481, A0A397Q978)
  succinate + ATP + CoA = succinyl-CoA + ADP + phosphate [RHEA:17661]
  GTP + succinate + CoA = succinyl-CoA + GDP + phosphate [RHEA:22120]
Step 1 of 1: succinate--CoA ligase (ADP-forming) (EC 6.2.1.5); succinate--CoA ligase (GDP-forming) (EC 6.2.1.4); malate--CoA ligase (EC 6.2.1.9). Genes: sucC (BXY53_0055, A0A397Q5C5), sucC (BXY53_1478, A0A397Q5Z1)
  succinate + ATP + CoA = succinyl-CoA + ADP + phosphate [RHEA:17661]
  GTP + succinate + CoA = succinyl-CoA + GDP + phosphate [RHEA:22120]
  (S)-malate + ATP + CoA = (S)-malyl-CoA + ADP + phosphate [RHEA:26193]

Sub-pathway: fumarate from succinate (eukaryal route)
Step 1 of 1: succinate dehydrogenase (EC 1.3.5.1). Genes: BXY53_2794 (A0A397PGV1), BXY53_1912 (A0A397Q6U2), BXY53_1913 (A0A397Q751)
  a quinone + succinate = fumarate + a quinol [RHEA:40523]

Sub-pathway: (S)-malate from fumarate
Step 1 of 1: fumarate hydratase (EC 4.2.1.2). Genes: fumC (BXY53_0410, A0A397Q2R6)
  (S)-malate = fumarate + H2O [RHEA:12460]

Not placed at a step:
Other members. Genes: BXY53_1911 (A0A397QET7)

Pathway: tricarboxylic acid cycle (carbohydrate metabolism) in Dichotomicrobium thermohalophilum.
